HepG2 (ecModels, cell_lines): Protein assembly
Organism: Homo sapiens
6 reactions and 1 gene.

1. HMR_5151
   1827 ATP + 13 glycyl-tRNA(gly) + 2436 H2O + 63 L-alanyl-tRNA(ala) + 27 L-arginyl-tRNA(arg) + 17 L-asparaginyl-tRNA(asn) + 36 L-aspartyl-tRNA(asp) + 35 L-cysteinyl-tRNA(cys) + 20 L-glutaminyl-tRNA(gln) + 62 L-glutamyl-tRNA(glu) + 16 L-histidyl-tRNA(his) + 9 L-isoleucyl-tRNA(ile) + 64 L-leucyl-tRNA(leu) + 60 L-lysyl-tRNA(lys) + 7 L-methionyl-tRNA(met) + 35 L-phenylalanyl-tRNA(phe) + 24 L-prolyl-tRNA(pro) + 28 L-seryl-tRNA(ser) + 29 L-threonyl-tRNA(thr) + 2 L-tryptophanyl-tRNA(trp) + 19 L-tyrosyl-tRNA(tyr) + 43 L-valyl-tRNA(val) → 1827 ADP + albumin + 1827 Pi + 63 tRNA(ala) + 27 tRNA(arg) + 17 tRNA(asn) + 36 tRNA(asp) + 35 tRNA(cys) + 20 tRNA(gln) + 62 tRNA(glu) + 13 tRNA(gly) + 16 tRNA(his) + 9 tRNA(ile) + 64 tRNA(leu) + 60 tRNA(lys) + 7 tRNA(met) + 35 tRNA(phe) + 24 tRNA(pro) + 28 tRNA(ser) + 29 tRNA(thr) + 2 tRNA(trp) + 19 tRNA(tyr) + 43 tRNA(val)  (cytosol)

2. HMR_5166, EC 3.4.24.19
   801 ATP + 11 glycyl-tRNA(gly) + 1068 H2O + 23 L-alanyl-tRNA(ala) + 17 L-arginyl-tRNA(arg) + 5 L-asparaginyl-tRNA(asn) + 16 L-aspartyl-tRNA(asp) + 19 L-glutaminyl-tRNA(gln) + 30 L-glutamyl-tRNA(glu) + 6 L-histidyl-tRNA(his) + 41 L-leucyl-tRNA(leu) + 22 L-lysyl-tRNA(lys) + 4 L-methionyl-tRNA(met) + 8 L-phenylalanyl-tRNA(phe) + 10 L-prolyl-tRNA(pro) + 16 L-seryl-tRNA(ser) + 12 L-threonyl-tRNA(thr) + 5 L-tryptophanyl-tRNA(trp) + 7 L-tyrosyl-tRNA(tyr) + 15 L-valyl-tRNA(val) → 801 ADP + apoA1 + 801 Pi + 23 tRNA(ala) + 17 tRNA(arg) + 5 tRNA(asn) + 16 tRNA(asp) + 19 tRNA(gln) + 30 tRNA(glu) + 11 tRNA(gly) + 6 tRNA(his) + 41 tRNA(leu) + 22 tRNA(lys) + 4 tRNA(met) + 8 tRNA(phe) + 10 tRNA(pro) + 16 tRNA(ser) + 12 tRNA(thr) + 5 tRNA(trp) + 7 tRNA(tyr) + 15 tRNA(val)  (cytosol)
   Genes: BMP1

3. HMR_5169
   855 ATP + 21 glycyl-tRNA(gly) + 1140 H2O + 21 L-alanyl-tRNA(ala) + 20 L-arginyl-tRNA(arg) + 11 L-asparaginyl-tRNA(asn) + 10 L-aspartyl-tRNA(asp) + 5 L-cysteinyl-tRNA(cys) + 17 L-glutaminyl-tRNA(gln) + 22 L-glutamyl-tRNA(glu) + 6 L-histidyl-tRNA(his) + 10 L-isoleucyl-tRNA(ile) + 31 L-leucyl-tRNA(leu) + 19 L-lysyl-tRNA(lys) + 12 L-methionyl-tRNA(met) + 6 L-phenylalanyl-tRNA(phe) + 12 L-prolyl-tRNA(pro) + 20 L-seryl-tRNA(ser) + 12 L-threonyl-tRNA(thr) + 5 L-tryptophanyl-tRNA(trp) + 4 L-tyrosyl-tRNA(tyr) + 21 L-valyl-tRNA(val) → 855 ADP + 855 Pi + STAR + 21 tRNA(ala) + 20 tRNA(arg) + 11 tRNA(asn) + 10 tRNA(asp) + 5 tRNA(cys) + 17 tRNA(gln) + 22 tRNA(glu) + 21 tRNA(gly) + 6 tRNA(his) + 10 tRNA(ile) + 31 tRNA(leu) + 19 tRNA(lys) + 12 tRNA(met) + 6 tRNA(phe) + 12 tRNA(pro) + 20 tRNA(ser) + 12 tRNA(thr) + 5 tRNA(trp) + 4 tRNA(tyr) + 21 tRNA(val)  (cytosol)

4. HMR_5170
   579 ATP + 13 glycyl-tRNA(gly) + 772 H2O + 10 L-alanyl-tRNA(ala) + 4 L-arginyl-tRNA(arg) + 3 L-asparaginyl-tRNA(asn) + 9 L-aspartyl-tRNA(asp) + 8 L-cysteinyl-tRNA(cys) + 4 L-glutaminyl-tRNA(gln) + 11 L-glutamyl-tRNA(glu) + 3 L-histidyl-tRNA(his) + 12 L-isoleucyl-tRNA(ile) + 28 L-leucyl-tRNA(leu) + 11 L-lysyl-tRNA(lys) + 4 L-methionyl-tRNA(met) + 5 L-phenylalanyl-tRNA(phe) + 19 L-prolyl-tRNA(pro) + 20 L-seryl-tRNA(ser) + 10 L-threonyl-tRNA(thr) + 3 L-tryptophanyl-tRNA(trp) + 4 L-tyrosyl-tRNA(tyr) + 12 L-valyl-tRNA(val) → 579 ADP + GM2A + 579 Pi + 10 tRNA(ala) + 4 tRNA(arg) + 3 tRNA(asn) + 9 tRNA(asp) + 8 tRNA(cys) + 4 tRNA(gln) + 11 tRNA(glu) + 13 tRNA(gly) + 3 tRNA(his) + 12 tRNA(ile) + 28 tRNA(leu) + 11 tRNA(lys) + 4 tRNA(met) + 5 tRNA(phe) + 19 tRNA(pro) + 20 tRNA(ser) + 10 tRNA(thr) + 3 tRNA(trp) + 4 tRNA(tyr) + 12 tRNA(val)  (cytosol)

5. HMR_5171
   975 ATP + 28 glycyl-tRNA(gly) + 1300 H2O + 38 L-alanyl-tRNA(ala) + 23 L-arginyl-tRNA(arg) + 5 L-asparaginyl-tRNA(asn) + 14 L-aspartyl-tRNA(asp) + 6 L-cysteinyl-tRNA(cys) + 7 L-glutaminyl-tRNA(gln) + 15 L-glutamyl-tRNA(glu) + 10 L-histidyl-tRNA(his) + 6 L-isoleucyl-tRNA(ile) + 37 L-leucyl-tRNA(leu) + 14 L-lysyl-tRNA(lys) + 14 L-methionyl-tRNA(met) + 10 L-phenylalanyl-tRNA(phe) + 26 L-prolyl-tRNA(pro) + 25 L-seryl-tRNA(ser) + 10 L-threonyl-tRNA(thr) + 3 L-tryptophanyl-tRNA(trp) + 14 L-tyrosyl-tRNA(tyr) + 20 L-valyl-tRNA(val) → 975 ADP + apocytochrome-C + 975 Pi + 38 tRNA(ala) + 23 tRNA(arg) + 5 tRNA(asn) + 14 tRNA(asp) + 6 tRNA(cys) + 7 tRNA(gln) + 15 tRNA(glu) + 28 tRNA(gly) + 10 tRNA(his) + 6 tRNA(ile) + 37 tRNA(leu) + 14 tRNA(lys) + 14 tRNA(met) + 10 tRNA(phe) + 26 tRNA(pro) + 25 tRNA(ser) + 10 tRNA(thr) + 3 tRNA(trp) + 14 tRNA(tyr) + 20 tRNA(val)  (cytosol)

6. HMR_5172
   1050 ATP + 18 glycyl-tRNA(gly) + 1400 H2O + 22 L-alanyl-tRNA(ala) + 12 L-arginyl-tRNA(arg) + 12 L-asparaginyl-tRNA(asn) + 26 L-aspartyl-tRNA(asp) + 6 L-cysteinyl-tRNA(cys) + 14 L-glutaminyl-tRNA(gln) + 15 L-glutamyl-tRNA(glu) + 9 L-histidyl-tRNA(his) + 12 L-isoleucyl-tRNA(ile) + 39 L-leucyl-tRNA(leu) + 18 L-lysyl-tRNA(lys) + 8 L-methionyl-tRNA(met) + 20 L-phenylalanyl-tRNA(phe) + 15 L-prolyl-tRNA(pro) + 31 L-seryl-tRNA(ser) + 25 L-threonyl-tRNA(thr) + 7 L-tryptophanyl-tRNA(trp) + 13 L-tyrosyl-tRNA(tyr) + 28 L-valyl-tRNA(val) → 1050 ADP + glycogenin + 1050 Pi + 22 tRNA(ala) + 12 tRNA(arg) + 12 tRNA(asn) + 26 tRNA(asp) + 6 tRNA(cys) + 14 tRNA(gln) + 15 tRNA(glu) + 18 tRNA(gly) + 9 tRNA(his) + 12 tRNA(ile) + 39 tRNA(leu) + 18 tRNA(lys) + 8 tRNA(met) + 20 tRNA(phe) + 15 tRNA(pro) + 31 tRNA(ser) + 25 tRNA(thr) + 7 tRNA(trp) + 13 tRNA(tyr) + 28 tRNA(val)  (cytosol)